FAD biosynthesis in Ochrobactrum soli

Class: Cofactor biosynthesis. Proteins placed by automatic annotation (unreviewed entries).

Sub-pathway: FAD from FMN
Step 1 of 1: FAD synthase (EC 2.7.7.2); riboflavin kinase (EC 2.7.1.26). Genes: HKX02_17120 (A0A849KV18)
  FMN + ATP + H(+) = FAD + diphosphate [RHEA:17237]
  riboflavin + ATP = FMN + ADP + H(+) [RHEA:14357]
